L-phenylalanine biosynthesis in Hansenula anomala

Class: Amino-acid biosynthesis. Proteins placed by automatic annotation (unreviewed entries).

Other members. Genes: WICANDRAFT_34599 (A0A1E3NZN7)
